A KEGG organism pathway
Organism: Flavobacterium oreochromis (Prokaryotes > Bacteria > Bacteroidota > Flavobacterium)
Projected from a reference pathway through KEGG orthologs, so not all of it need apply to this organism.

Reaction sequence 1
1) D-Glucose 1-phosphate => dTDP-glucose. dTTP + D-Glucose 1-phosphate <=> Diphosphate + dTDP-glucose (R02328, EC 2.7.7.24). Catalysed by glucose-1-phosphate thymidylyltransferase: rfbA (JJC03_00600), JJC03_04055.
2) dTDP-glucose => dTDP-4-oxo-6-deoxy-D-glucose. dTDP-glucose <=> dTDP-4-oxo-6-deoxy-D-glucose + H2O (R06513, EC 4.2.1.46). Catalysed by dTDP-glucose 4,6-dehydratase: rfbB (JJC03_00605), JJC03_05765.
3) dTDP-4-oxo-6-deoxy-D-glucose <=> dTDP-4-dehydro-beta-L-rhamnose (R06514, EC 5.1.3.13). Catalysed by dTDP-4-dehydrorhamnose 3,5-epimerase: rfbC (JJC03_05755).
4) dTDP-4-dehydro-beta-L-rhamnose => dTDP-L-rhamnose. dTDP-L-rhamnose + NADP+ <=> dTDP-4-dehydro-beta-L-rhamnose + NADPH + H+ (R02777, EC 1.1.1.133). Catalysed by dTDP-4-dehydrorhamnose reductase: rfbD (JJC03_05760).

Further reactions
- dTDP-6-deoxy-beta-L-talose <=> dTDP-L-rhamnose (R10279, EC 5.1.3.25). Catalysed by dTDP-L-rhamnose 4-epimerase: JJC03_00545.

Compounds on the reference map, across all species
D-Glucose 1-phosphate; dTDP-4-dehydro-beta-L-rhamnose; dTDP-glucose; dTDP-6-deoxy-beta-L-talose; dTDP-L-rhamnose; dTDP-4-amino-4,6-dideoxy-D-glucose; dTDP-D-glucuronate; dTDP-3,4-dioxo-2,6-dideoxy-D-glucose; dTDP-D-fucose; dTDP-4-dimethylamino-4,6-dideoxy-5-C-methyl-D-allose; dTDP-4-oxo-5-C-methyl-L-rhamnose; dTDP-4-amino-4,6-dideoxy-5-C-methyl-D-allose; dTDP-4-oxo-6-deoxy-D-glucose; dTDP-3-oxo-6-deoxy-D-glucose; dTDP-3-oxo-4,6-dideoxy-D-glucose; dTDP-3-amino-3,4,6-trideoxy-D-glucose; dTDP-D-desosamine; dTDP-6-deoxy-D-allose; dTDP-3-methyl-4-oxo-2,6-dideoxy-L-allose; dTDP-L-mycarose; Maltol; dTDP-L-megosamine; dTDP-L-olivose; dTDP-L-oleandrose; dTDP-4-oxo-2,6-dideoxy-D-glucose; dTDP-3-amino-3,6-dideoxy-D-glucose; dTDP-4-oxo-6-deoxy-D-allose; dTDP-4-oxo-2,6-dideoxy-L-mannose; dTDP-4-oxo-2,6-dideoxy-D-allose; dTDP-D-mycaminose; dTDP-3-amino-2,3,6-trideoxy-4-keto-D-glucose; dTDP-5-dimethyl-L-lyxose; dTDP-3-oxo-2,6-dideoxy-D-glucose; dTDP-2,6-dideoxy-D-kanosamine; dTDP-D-angolosamine; dTDP-4-oxo-2,3,6-trideoxy-D-glucose; dTDP-4-amino-2,3,4,6-tetradeoxy-D-glucose; dTDP-D-forosamine; dTDP-3-methyl-4-oxo-2,6-dideoxy-D-glucose; dTDP-3-amino-3,6-dideoxy-alpha-D-galactopyranose; dTDP-3-dimethylamino-3,6-dideoxy-alpha-D-galactopyranose; dTDP-3-dehydro-6-deoxy-alpha-D-galactopyranose; dTDP-3-acetamido-3,6-dideoxy-alpha-D-galactopyranose; dTDP-alpha-D-fucofuranose; dTDP-3-O-methyl-4-oxo-2,6-dideoxy-L-mannose; dTDP-3-N,N-dimethylamino-2,3,6-trideoxy-4-keto-D-glucose; dTDP-3-N,N-dimethylamino-4-oxo-2,3,6-trideoxy-L-allose; dTDP-4-hydroxyamino-4,6-dideoxy-alpha-D-glucose; dTDP-4-deoxy-4-thio-alpha-D-digitoxose; dTDP-3-O-methyl-beta-L-rhamnose; dTDP-4-oxo-alpha-D-xylose; dTDP-4-oxo-2-deoxy-alpha-D-pentos-2-ene; dTDP-4-oxo-2-deoxy-beta-L-xylose; dTDP-4-amino-2,4-dideoxy-beta-L-xylose; dTDP-4-methylamino-2,4-dideoxy-beta-L-xylose; dTDP-4-ethylamino-3-O-methyl-2,4-dideoxy-L-threo-pentopyranose; dTDP-3-methyl-4-oxo-alpha-D-ribopyranose; dTDP-madurosamine

The pathway described above: Polyketide sugar unit biosynthesis - Flavobacterium oreochromis
KEGG pathway foe00523
Class: Metabolism > Metabolism of terpenoids and polyketides

Modules complete in this genome
- dTDP-L-Rha biosynthesis, Glc-1P => dTDP-L-Rha (M00793)

Related pathways
- Novobiocin biosynthesis; Amino sugar and nucleotide sugar metabolism; Streptomycin biosynthesis
